# Nucleotide excision repair - Chroicocephalus ridibundus (black-headed gull)
KEGG pathway crid03420
Organism: Chroicocephalus ridibundus (black-headed gull) (Eukaryotes > Animals > Birds > other Neoaves)
Projected from a reference pathway through KEGG orthologs, so not all of it need apply to this organism.
Only part of this genome's gene assignments is listed here.
Class: Genetic Information Processing > Replication and repair

## Genes
* CDK7 (134508336): cyclin-dependent kinase 7 [K02202; EC 2.7.11.22, 2.7.11.23]
* POLE (134522806): DNA polymerase epsilon subunit 1 [K02324; EC 2.7.7.7]
* POLE2 (134515138): DNA polymerase epsilon subunit 2 [K02325; EC 2.7.7.7]
* POLE3 (134523876): DNA polymerase epsilon subunit 3 [K02326; EC 2.7.7.7]
* POLD2 (134526618): DNA polymerase delta subunit 2 [K02328]
* 134509121: DNA-directed RNA polymerase II subunit RPB1 [K03006; EC 2.7.7.6]
* POLR2L (134514081): DNA-directed RNA polymerases I, II, and III subunit RPABC5 [K03007]
* POLR2J (134518481): DNA-directed RNA polymerase II subunit RPB11 [K03008]
* POLR2B (134516742): DNA-directed RNA polymerase II subunit RPB2 [K03010; EC 2.7.7.6]
* POLR2C (134515246): DNA-directed RNA polymerase II subunit RPB3 [K03011]
* POLR2D (134518034): DNA-directed RNA polymerase II subunit RPB4 [K03012]
* POLR2E (134526207): DNA-directed RNA polymerases I, II, and III subunit RPABC1 [K03013]
* POLR2F (134509778): DNA-directed RNA polymerases I, II, and III subunit RPABC2 [K03014]
* POLR2H (134517246): DNA-directed RNA polymerases I, II, and III subunit RPABC3 [K03016]
* POLR2I (134507680): DNA-directed RNA polymerase II subunit RPB9 [K03017]
* GTF2H1 (134515372): transcription initiation factor TFIIH subunit 1 [K03141]
* GTF2H2 (134508156): transcription initiation factor TFIIH subunit 2 [K03142]
* GTF2H3 (134523021): transcription initiation factor TFIIH subunit 3 [K03143]
* GTF2H4 (134509471): transcription initiation factor TFIIH subunit 4 [K03144]
* POLD3 (134512459): DNA polymerase delta subunit 3 [K03504]
* POLD4 (134514389): DNA polymerase delta subunit 4 [K03505]
* POLE4 (134526273): DNA polymerase epsilon subunit 4 [K03506; EC 2.7.7.7]
* RBX1 (134509872): (RefSeq) E3 ubiquitin-protein ligase RBX1 [K03868; EC 2.3.2.32]
* PCNA (134526688): proliferating cell nuclear antigen [K04802]
* CCNH (134508807): cyclin H [K06634]
* RPA1 (134518110): replication factor A1 [K07466]
* DDB2 (134514309): (RefSeq) DNA damage-binding protein 2 isoform X1 [K10140]
* ERCC8 (134509053): (RefSeq) DNA excision repair protein ERCC-8 isoform X1 [K10570]
* CUL4A (134517068): (RefSeq) cullin-4A [K10609]
* CUL4B (134521192): (RefSeq) cullin-4B [K10609]
* DDB1 (134514944): (RefSeq) DNA damage-binding protein 1 [K10610]
* RPA2 (134525362): replication factor A2 [K10739]
* RPA3 (134511248): replication factor A3 [K10740]
* RFC1 (134516659): replication factor C subunit 1 [K10754]
* RFC4 (134517890): replication factor C subunit 2/4 [K10755]
* RFC2 (134518946): replication factor C subunit 2/4 [K10755]
* RFC3 (134514628): replication factor C subunit 3/5 [K10756]
* RFC5 (134522733): replication factor C subunit 3/5 [K10756]
* XPC (134521458): xeroderma pigmentosum group C-complementing protein [K10838]
* RAD23A (134507974): UV excision repair protein RAD23 [K10839]
* RAD23B (134508602): UV excision repair protein RAD23 [K10839]
* CETN2 (134520490): centrin-2 [K10840]
* 134520849: centrin-2 [K10840]
* ERCC6 (134517226): DNA excision repair protein ERCC-6 [K10841]
* MNAT1 (134515054): CDK-activating kinase assembly factor MAT1 [K10842]
* ERCC3 (134518224): DNA excision repair protein ERCC-3 [K10843; EC 5.6.2.4]
* ERCC2 (134509114): DNA excision repair protein ERCC-2 [K10844; EC 5.6.2.3]
* GTF2H5 (134513168): TFIIH basal transcription factor complex TTD-A subunit [K10845]
* ERCC5 (134516737): DNA excision repair protein ERCC-5 [K10846]
* XPA (134508586): DNA-repair protein complementing XP-A cells [K10847]
* ERCC4 (134519718): DNA excision repair protein ERCC-4 [K10848; EC 3.1.-.-]
* ERCC1 (134507716): DNA excision repair protein ERCC-1 [K10849]
* UVSSA (134516261): UV-stimulated scaffold protein A [K23720]
